MapMan bin: Amino acid metabolism > biosynthesis > aspartate family > aspartate-derived amino acids > threonine
Species: Olea europaea
Database: MapMan bin assignment (PLAZA 5.0)
Identifier: 4.1.2.2.7
Parent bin: Amino acid metabolism > biosynthesis > aspartate family > aspartate-derived amino acids
Child terms with annotated genes: Amino acid metabolism > biosynthesis > aspartate family > aspartate-derived amino acids > threonine > threonine synthase (3)

Amino acid metabolism > biosynthesis > aspartate family > aspartate-derived amino acids > threonine > threonine synthase (3):
Oeu007570.1, Oeu051309.1, Oeu058714.2
